A KEGG organism pathway
Organism: Chromobacterium paludis (Prokaryotes > Bacteria > Betaproteobacteria > Chromobacterium)
Genes are placed on KEGG's reference pathway by orthology. The organism may not use every step.

Reactions
  D-Glucose 1-phosphate => dTDP-glucose. dTTP + D-Glucose 1-phosphate <=> Diphosphate + dTDP-glucose (R02328, EC 2.7.7.24). Catalysed by glucose-1-phosphate thymidylyltransferase: rfbA (FYK34_20190).
  dTDP-glucose => dTDP-4-oxo-6-deoxy-D-glucose. dTDP-glucose <=> dTDP-4-oxo-6-deoxy-D-glucose + H2O (R06513, EC 4.2.1.46). Catalysed by dTDP-glucose 4,6-dehydratase: rfbB (FYK34_00045), rfbB (FYK34_20200).

Compounds on the reference map, across all species
D-Glucose 1-phosphate; dTDP-glucose; dTDP-4-amino-4,6-dideoxy-D-glucose; Acarbose; dTDP-4-oxo-6-deoxy-D-glucose; Validamycin A; 2-epi-5-epi-Valiolone; 2-epi-5-epi-Valiolone 7-phosphate; 5-epi-Valiolone 7-phosphate; 5-epi-Valiolone; 2-Keto-5-epi-valiolone; Valienone; Valienone 7-phosphate; Salbostatin; Cetoniacytone A; Validoxylamine A; alpha-D-Sedoheptulopyranose 7-phosphate; Acarbose 7IV-phosphate; 5-epi-Valiolol 7-phosphate; 1-epi-Valienol 7-phosphate; 1,7-Diphospho-1-epi-valienol; NDP-1-epi-valienol 7-phosphate; dTDP-acarviose-7-phosphate; 1-epi-Valienol 1-phosphate; NDP-1-epi-valienol; Salbostatin 6'-phosphate; Validamine 7-phosphate; Validone 7-phosphate; Validoxylamine A 7'-phosphate; 2-Amino-5-epi-valiolone; 2-Aminovalienone; Cetoniacytone B; Validamycin B; Valienol 1-phosphate; GDP-valienol; Valienol 7-phosphate

The pathway described above: Acarbose and validamycin biosynthesis - Chromobacterium paludis
KEGG pathway chrm00525
Class: Metabolism > Biosynthesis of other secondary metabolites

Related pathways
  Pentose phosphate pathway; Amino sugar and nucleotide sugar metabolism
